Omega-3 fatty acid metabolism in Sus scrofa
Subsystem of 9823 (GEMsforTrophicLevels), a genome-scale metabolic model of Sus scrofa. It holds 75 reactions and 50 genes.

- H+ + linolenoyl-CoA + NADPH + O2 => (6Z,9Z,12Z,15Z)-octadecatetraenoyl-CoA + 2 H2O + NADP+ in the cytosol. HMR 2472 (EC 1.14.19.-), encoded by FADS2 or FADS3 or FADS1.
- (6Z,9Z,12Z,15Z)-octadecatetraenoyl-CoA + H+ + malonyl-CoA => 3-keto-eicosa-8,11,14,17-all-cis-tetraenoyl-CoA + CO2 + CoA in the cytosol. HMR_2475 (EC 2.3.1.199), encoded by ELOVL2 or ELOVL3 or ELOVL5 or ELOVL4 or ELOVL1 or ELOVL6. PMID 10970790.
- 3-keto-eicosa-8,11,14,17-all-cis-tetraenoyl-CoA + H+ + NADPH => 3(S)-hydroxy-all-cis-8,11,14,17-eicosatetraenoyl-CoA + NADP+ in the cytosol. HMR_2478 (EC 1.1.1.330), encoded by HSD17B12. PMID 10970790.
- 3(S)-hydroxy-all-cis-8,11,14,17-eicosatetraenoyl-CoA => eicosa-(2E,8Z,11Z,14Z,17Z)-pentaenoyl-CoA + H2O in the cytosol. HMR_2480 (EC 4.2.1.134), encoded by HACD3 or HACD4 or HIGD2A or HACD2 or HACD1. PMID 10970790.
- eicosa-(2E,8Z,11Z,14Z,17Z)-pentaenoyl-CoA + H+ + NADPH => (8Z,11Z,14Z,17Z)-eicosatetraenoyl-CoA + NADP+ in the cytosol. HMR_2482 (EC 1.3.1.93), encoded by TECRL or TECR. PMID 10970790.
- (8Z,11Z,14Z,17Z)-eicosatetraenoyl-CoA + H+ + NADPH + O2 => (5Z,8Z,11Z,14Z,17Z)-eicosapentaenoyl-CoA + 2 H2O + NADP+ in the cytosol. HMR 2484 (EC 1.14.19.-), encoded by FADS2 or FADS3 or FADS1.
- (5Z,8Z,11Z,14Z,17Z)-eicosapentaenoyl-CoA + H+ + malonyl-CoA => 3-oxo-docosa-7,10,13,16,19-all-cis-pentaenoyl-CoA + CO2 + CoA in the cytosol. HMR_2486 (EC 2.3.1.199), encoded by ELOVL2 or ELOVL3 or ELOVL5 or ELOVL4 or ELOVL1 or ELOVL6. PMID 10970790.
- 3-oxo-docosa-7,10,13,16,19-all-cis-pentaenoyl-CoA + H+ + NADPH => 3(S)-hydroxy-docosa-7,10,13,16,19-all-cis-pentaenoyl-CoA + NADP+ in the cytosol. HMR_2489 (EC 1.1.1.330), encoded by HSD17B12. PMID 10970790.
- 3(S)-hydroxy-docosa-7,10,13,16,19-all-cis-pentaenoyl-CoA => 2-trans-7,10,13,16,19-all-cis-docosahexaenoyl-CoA + H2O in the cytosol. HMR_2491 (EC 4.2.1.134), encoded by HACD3 or HACD4 or HIGD2A or HACD2 or HACD1. PMID 10970790.
- 2-trans-7,10,13,16,19-all-cis-docosahexaenoyl-CoA + H+ + NADPH => (7Z,10Z,13Z,16Z,19Z)-docosapentaenoyl-CoA + NADP+ in the cytosol. HMR_2493 (EC 1.3.1.93), encoded by TECRL or TECR. PMID 10970790.
- (7Z,10Z,13Z,16Z,19Z)-docosapentaenoyl-CoA + H+ + NADPH + O2 => (4Z,7Z,10Z,13Z,16Z,19Z)-docosahexaenoyl-CoA + 2 H2O + NADP+ in the cytosol. HMR 2495, no gene assigned.
- (7Z,10Z,13Z,16Z,19Z)-docosapentaenoyl-CoA + H+ + malonyl-CoA => 3-oxo-tetracosa-9,12,15,18,21-all-cis-pentaenoyl-CoA + CO2 + CoA in the cytosol. HMR_2497 (EC 2.3.1.199), encoded by ELOVL2 or ELOVL3 or ELOVL5 or ELOVL4 or ELOVL1 or ELOVL6. PMID 10970790.
- 3-oxo-tetracosa-9,12,15,18,21-all-cis-pentaenoyl-CoA + H+ + NADPH => 3(S)-hydroxy-tetracosa-9,12,15,18,21-all-cis-pentaenoyl-CoA + NADP+ in the cytosol. HMR_2499 (EC 1.1.1.330), encoded by HSD17B12. PMID 10970790.
- 3(S)-hydroxy-tetracosa-9,12,15,18,21-all-cis-pentaenoyl-CoA => 2-trans-9,12,15,18,21-all-cis-tetracosahexaenoyl-CoA + H2O in the cytosol. HMR_2501 (EC 4.2.1.134), encoded by HACD3 or HACD4 or HIGD2A or HACD2 or HACD1. PMID 10970790.
- 2-trans-9,12,15,18,21-all-cis-tetracosahexaenoyl-CoA + H+ + NADPH => (9Z,12Z,15Z,18Z,21Z)-tetracosapentaenoyl-CoA + NADP+ in the cytosol. HMR_2503 (EC 1.3.1.93), encoded by TECRL or TECR. PMID 10970790.
- (9Z,12Z,15Z,18Z,21Z)-tetracosapentaenoyl-CoA + H+ + NADH + O2 => (6Z,9Z,12Z,15Z,18Z,21Z)-tetracosahexaenoyl-CoA + 2 H2O + NAD+ in the cytosol. HMR_2505 (EC 1.14.19.3), encoded by FADS2 or FADS3 or FADS1.
- (8Z,11Z,14Z,17Z)-eicosatetraenoyl-CoA + H+ + malonyl-CoA => 3-oxo-docosa-10,13,16,19-all-cis-tetraenoyl-CoA + CO2 + CoA in the cytosol. HMR_2515 (EC 2.3.1.199), encoded by ELOVL2 or ELOVL3 or ELOVL5 or ELOVL4 or ELOVL1 or ELOVL6. PMID 10970790.
- 3-oxo-docosa-10,13,16,19-all-cis-tetraenoyl-CoA + H+ + NADPH => 3(S)-hydroxy-docosa-10,13,16,19-all-cis-tetraenoyl-CoA + NADP+ in the cytosol. HMR_2516 (EC 1.1.1.330), encoded by HSD17B12. PMID 10970790.
- 3(S)-hydroxy-docosa-10,13,16,19-all-cis-tetraenoyl-CoA => H2O + trans,cis,cis,cis,cis-2,10,13,16,19-docosapentaenoyl-CoA in the cytosol. HMR_2518 (EC 4.2.1.134), encoded by HACD3 or HACD4 or HIGD2A or HACD2 or HACD1. PMID 10970790.
- H+ + NADPH + trans,cis,cis,cis,cis-2,10,13,16,19-docosapentaenoyl-CoA => 10,13,16,19-docosatetraenoyl-CoA + NADP+ in the cytosol. HMR_2520 (EC 1.3.1.93), encoded by TECRL or TECR. PMID 10970790.
- 10,13,16,19-docosatetraenoyl-CoA + H+ + malonyl-CoA => 3-oxo-tetracosa-12,15,18,21-all-cis-tetraenoyl-CoA + CO2 + CoA in the cytosol. HMR_2522 (EC 2.3.1.199), encoded by ELOVL2 or ELOVL3 or ELOVL5 or ELOVL4 or ELOVL1 or ELOVL6. PMID 10970790.
- 3-oxo-tetracosa-12,15,18,21-all-cis-tetraenoyl-CoA + H+ + NADPH => 3(S)-hydroxy-tetracosa-12,15,18,21-all-cis-tetraenoyl-CoA + NADP+ in the cytosol. HMR_2524 (EC 1.1.1.330), encoded by HSD17B12. PMID 10970790.
- 3(S)-hydroxy-tetracosa-12,15,18,21-all-cis-tetraenoyl-CoA => H2O + trans,cis,cis,cis,cis-2,12,15,18,21-tetracosapentaenoyl-CoA in the cytosol. HMR_2526 (EC 4.2.1.134), encoded by HACD3 or HACD4 or HIGD2A or HACD2 or HACD1. PMID 10970790.
- H+ + NADPH + trans,cis,cis,cis,cis-2,12,15,18,21-tetracosapentaenoyl-CoA => 12,15,18,21-tetracosatetraenoyl-CoA + NADP+ in the cytosol. HMR_2528 (EC 1.3.1.93), encoded by TECRL or TECR. PMID 10970790.
- (6Z,9Z,12Z,15Z,18Z,21Z)-tetracosahexaenoyl-CoA + O2 => delta2-THA-CoA + H2O2 in the peroxisome. HMR_2510 (EC 1.3.3.6), encoded by ACOX3 or ACOX1. PMID 11734209.
- delta2-THA-CoA + H2O => 3-hydroxy-THA-CoA in the peroxisome. HMR_2511 (EC 4.2.1.17), encoded by ECI2 and HADHA and EHHADH. PMID 11734209.
- 3-hydroxy-THA-CoA + NAD+ => 3-keto-THA-CoA + H+ + NADH in the peroxisome. HMR_2512 (EC 1.1.1.35, 1.1.1.211), encoded by ACAA1 and HSD17B4 and EHHADH. PMID 11734209.
- 3-keto-THA-CoA + CoA => (4Z,7Z,10Z,13Z,16Z,19Z)-docosahexaenoyl-CoA + acetyl-CoA in the peroxisome. HMR_2513 (EC 2.3.1.16), encoded by MYO5B and ACAA1. PMID 11734209.
- H+ + linolenoyl-CoA + malonyl-CoA => 3-oxoeicosa-cis,cis,cis-11,14,17-trienoyl-CoA + CO2 + CoA in the cytosol. Very-Long-Chain 3-Oxoacyl Coenzyme A Synthase (EC 2.3.1.199), encoded by ELOVL2 or ELOVL3 or ELOVL5 or ELOVL4 or ELOVL1 or ELOVL6. PMID 10970790.
- 3-oxoeicosa-cis,cis,cis-11,14,17-trienoyl-CoA + H+ + NADPH => (3S)-hydroxy-eicosa-cis,cis,cis-11,14,17-trienoyl-CoA + NADP+ in the cytosol. Very-Long-Chain 3-Oxoacyl Coenzyme A Reductase (EC 1.1.1.330), encoded by HSD17B12. PMID 10970790.
- (3S)-hydroxy-eicosa-cis,cis,cis-11,14,17-trienoyl-CoA => H2O + trans,cis,cis,cis-2,11,14,17-eicosatetraenoyl-CoA in the cytosol. Very-Long-Chain (3R)-3-Hydroxyacyl Coenzyme A Dehydratase (EC 4.2.1.134), encoded by HACD3 or HACD4 or HIGD2A or HACD2 or HACD1. PMID 10970790.
- H+ + NADPH + trans,cis,cis,cis-2,11,14,17-eicosatetraenoyl-CoA => (11Z,14Z,17Z)-eicosatrienoyl-CoA + NADP+ in the cytosol. Very-Long-Chain Enoyl Coenzyme A Reductase (EC 1.3.1.93), encoded by TECRL or TECR. PMID 10970790.
- (11Z,14Z,17Z)-eicosatrienoyl-CoA + H+ + malonyl-CoA => 3-oxo-docosa-13,16,19-all-cis-trienoyl-CoA + CO2 + CoA in the cytosol. Very-Long-Chain 3-Oxoacyl Coenzyme A Synthase (EC 2.3.1.199), encoded by ELOVL2 or ELOVL3 or ELOVL5 or ELOVL4 or ELOVL1 or ELOVL6. PMID 10970790.
- 3-oxo-docosa-13,16,19-all-cis-trienoyl-CoA + H+ + NADPH => 3(S)-hydroxy-docosa-13,16,19-all-cis-trienoyl-CoA + NADP+ in the cytosol. Very-Long-Chain 3-Oxoacyl Coenzyme A Reductase (EC 1.1.1.330), encoded by HSD17B12. PMID 10970790.
- 3(S)-hydroxy-docosa-13,16,19-all-cis-trienoyl-CoA => H2O + trans,cis,cis,cis-2,13,16,19-docosatetraenoyl-CoA in the cytosol. Very-Long-Chain (3R)-3-Hydroxyacyl Coenzyme A Dehydratase (EC 4.2.1.134), encoded by HACD3 or HACD4 or HIGD2A or HACD2 or HACD1. PMID 10970790.
- H+ + NADPH + trans,cis,cis,cis-2,13,16,19-docosatetraenoyl-CoA => 13,16,19-docosatrienoyl-CoA + NADP+ in the cytosol. Very-Long-Chain Enoyl Coenzyme A Reductase (EC 1.3.1.93), encoded by TECRL or TECR. PMID 10970790.
- EPA + O2 => 5(S)-HpEPE in the cytosol. HMR_2544 (EC 1.13.11.34), encoded by ALOX5. PMID 10617998.
- 5(S)-HEPE + H2O <=> 5(S)-HpEPE + 2 H+ in the cytosol. HMR_2545, no gene assigned. PMID 6330066.
- 5(S)-HpEPE <=> H2O + leukotriene A5 in the cytosol. HMR_2549, no gene assigned. PMID 8847485.
- H2O + leukotriene A5 => 5,12-dihydroxy-(6E)-LTB5 in the cytosol. HMR_2550, no gene assigned. PMID 8847485.
- H2O + leukotriene A5 <=> leukotriene B5 in the cytosol. HMR_2551 (EC 3.3.2.6), encoded by LTA4H. PMID 6330066, 6096400.
- H+ + leukotriene B5 + NADPH + O2 => 20-hydroxy-LTB5 + H2O + NADP+ in the cytosol. HMR_2553 (EC 1.14.13.30), encoded by LOC110259329 or CYP4F22 or LOC110255237 or LOC110259328 or CYP4F52. PMID 8847485.
- GSH + leukotriene A5 <=> leukotriene C5 in the cytosol. HMR_2552 (EC 4.4.1.20), encoded by LTC4S. PMID 6096400, 6330066.
- H2O + leukotriene C5 <=> glutamate + leukotriene D5 in the cytosol. HMR_2556 (EC 2.3.2.2), encoded by GGT7 or GGT5 or GGT1 or GGT6. PMID 6096400, 6330066.
- 5(S)-HEPE + NADP+ <=> 5-oxo-EPE + H+ + NADPH in the cytosol. HMR_2546 (EC 1.1.1.184), encoded by DHRS4 or CBR3 or LOC100622246 or CBR1 or ENSSSCG00000035405. PMID 8847485.
- 5(S)-HEPE + NADP+ <=> 5-oxo-EPE + H+ + NADPH in the peroxisome. HMR_2548 (EC 1.1.1.184), encoded by DHRS4 or CBR3 or LOC100622246 or CBR1 or ENSSSCG00000035405. PMID 8847485.
- H+ + leukotriene B5 + NADPH + O2 => 20-hydroxy-LTB5 + H2O + NADP+ in the endoplasmic reticulum. HMR_2555 (EC 1.14.13.30), encoded by LOC110259329 or CYP4F22 or LOC110255237 or LOC110259328 or CYP4F52. PMID 8847485.
- EPA + O2 => 15(R)-HpEPE in the cytosol. HMR_2557 (EC 1.14.99.1), encoded by PTGS1 or PTGS2. PMID 11034610.
- 15(R)-HpEPE => 15(S)-HpEPE in the cytosol. HMR 2558, no gene assigned.
- 15(S)-HEPE + H2O <=> 15(S)-HpEPE + 2 H+ in the cytosol. HMR_2559, no gene assigned. PMID 11034610.
- 15(R)-HEPE + H2O <=> 15(R)-HpEPE + 2 H+ in the cytosol. HMR 2560, no gene assigned.
- 15(R)-HEPE + O2 => 5(S),6(S)-epoxy-15(R)-HEPE + H2O in the cytosol. HMR_2561 (EC 1.13.11.34), encoded by ALOX5.
- 5(S),6(S)-epoxy-15(R)-HEPE + H2O => 15-epi-lipoxin B5 in the cytosol. HMR_2562 (EC 3.3.2.9, 3.3.2.10), encoded by EPHX2 or EPHX1. PMID 11034610.
- 5(S),6(S)-epoxy-15(R)-HEPE + H2O => 15-epi-lipoxin A5 in the cytosol. HMR_2563 (EC 3.3.2.9, 3.3.2.10), encoded by EPHX2 or EPHX1. PMID 11034610.
- EPA + O2 => 5(S)-HpEPE in the nucleus. HMR_2565 (EC 1.13.11.34), encoded by ALOX5. PMID 10617998.
- EPA + O2 => 15(R)-HpEPE in the nucleus. HMR_2566 (EC 1.14.99.1), encoded by PTGS1 or PTGS2. PMID 11034610.
- 15(R)-HEPE + H2O <=> 15(R)-HpEPE + 2 H+ in the nucleus. HMR_2567, no gene assigned.
- 15(R)-HEPE + O2 => 5(S),6(S)-epoxy-15(R)-HEPE + H2O in the nucleus. HMR_2568 (EC 1.13.11.34), encoded by ALOX5. PMID 11034610.
- EPA + O2 => 15(R)-HpEPE in the endoplasmic reticulum. HMR_2570 (EC 1.14.99.1), encoded by PTGS1 or PTGS2. PMID 11034610.
- 15(R)-HEPE + H2O <=> 15(R)-HpEPE + 2 H+ in the endoplasmic reticulum. HMR 2571, no gene assigned.
- 15(R)-HEPE + O2 => 5(S),6(S)-epoxy-15(R)-HEPE + H2O in the endoplasmic reticulum. HMR_2572 (EC 1.13.11.34), encoded by ALOX5. PMID 11034610.
- 5(S),6(S)-epoxy-15(R)-HEPE + H2O => 15-epi-lipoxin A5 in the endoplasmic reticulum. HMR_2573 (EC 3.3.2.9, 3.3.2.10), encoded by EPHX2 or EPHX1. PMID 11034610.
- 5(S),6(S)-epoxy-15(R)-HEPE + H2O => 15-epi-lipoxin B5 in the endoplasmic reticulum. HMR_2574 (EC 3.3.2.9, 3.3.2.10), encoded by EPHX2 or EPHX1. PMID 11034610.
- EPA + O2 => 15(R)-HpEPE in the peroxisome. HMR_2576 (EC 1.14.99.1), encoded by PTGS1 or PTGS2. PMID 11034610.
- 15(R)-HEPE + H2O <=> 15(R)-HpEPE + 2 H+ in the peroxisome. HMR_2577, no gene assigned.
- 15(R)-HEPE + O2 => 5(S),6(S)-epoxy-15(R)-HEPE + H2O in the peroxisome. HMR_2578 (EC 1.13.11.34), encoded by ALOX5.
- 5(S),6(S)-epoxy-15(R)-HEPE + H2O => 15-epi-lipoxin A5 in the peroxisome. HMR_2579 (EC 3.3.2.9, 3.3.2.10), encoded by EPHX2 or EPHX1. PMID 11034610.
- 5(S),6(S)-epoxy-15(R)-HEPE + H2O => 15-epi-lipoxin B5 in the peroxisome. HMR_2580 (EC 3.3.2.9, 3.3.2.10), encoded by EPHX2 or EPHX1. PMID 11034610.
- EPA + H+ + NADPH + 2 O2 => H2O + NADP+ + PGH3 in the cytosol. Prostaglandin-Endoperoxide Synthase (EC 1.14.99.1), encoded by TBCB or PTGS1 or PTGS2.
- PGH3 <=> prostaglandin E3 in the cytosol. HMR_2583 (EC 5.3.99.3), encoded by PTGES3 or PTGES or PTGES2. PMID 12234478.
- EPA + H+ + NADPH + 2 O2 => H2O + NADP+ + PGH3 in the nucleus. HMR_2582 (EC 1.14.99.1), encoded by TBCB or PTGS1 or PTGS2.
- PGH3 <=> prostaglandin E3 in the nucleus. HMR_2584 (EC 5.3.99.3), encoded by PTGES3 or PTGES or PTGES2. PMID 12234478.
- (18R)-HEPE + O2 => 5,6-epoxy,(18R)-HEPE + H2O in the cytosol. HMR_2586 (EC 1.13.11.34), encoded by ALOX5.
- 5,12,18R-TriHEPE <=> 5,6-epoxy,(18R)-HEPE + H2O in the cytosol. HMR_2587, no gene assigned. PMID 11034610.
- (18R)-hydroxy-(5Z,8Z,11Z,14Z,16E)-eicosapentaenoic acid + O2 <=> 5,6-epoxy,(18R)-HEPE + H2O in the cytosol. HMR_2588 (EC 1.13.11.34), encoded by ALOX5. PMID 11034610.

Genes: FADS2, FADS3, FADS1, ELOVL2, ELOVL3, ELOVL5, ELOVL4, ELOVL1, ELOVL6, HSD17B12, HACD3, HACD4, HIGD2A, HACD2, HACD1, TECRL, TECR, ACOX3, ACOX1, ECI2, HADHA, EHHADH, ACAA1, HSD17B4, MYO5B, ALOX5, DHRS4, CBR3, LOC100622246, CBR1, ENSSSCG00000035405, LTA4H, LTC4S, LOC110259329, CYP4F22, LOC110255237, LOC110259328, CYP4F52, GGT7, GGT5, GGT1, GGT6, PTGS1, PTGS2, EPHX2, EPHX1, TBCB, PTGES3, PTGES, PTGES2